Organism: Saccharomyces cerevisiae

Inferred computationally, by protein orthology, from the curated human pathway; names of forms and residue numbers follow that pathway's proteins.

Steps:

Step 1: GEFs activate RhoA,B,C
GTP [cytosol] + RhoA,B,C:GDP [plasma membrane] => RHOA:GTP [plasma membrane] + GDP [cytosol]
Catalyst: GEFs [cytosol], guanyl-nucleotide exchange factor activity
Where:
  RhoA,B,C:GDP = complex of GDP, Homologues of RHOA
  Homologues of RHOA = any of RHOA (RHO1), RHOA (RHO2), RHOA (RHO3), RHOA (RHO4)
  RHOA:GTP = complex of GTP, Homologues of RHOA
  GEFs = any of LTE1(1-1333), ITSN1 (EDE1), FUS2(1-675)
References, PMID: 8810315, 9308960, 16212495, 8276860, 12101119

Participating genes (7): EDE1, FUS2, LTE1, RHO1, RHO2, RHO3, RHO4

Name of the pathway: G alpha (12/13) signalling events
Reactome R-SCE-416482

Parent pathway: GPCR downstream signalling

References, PMID: 7559569, 16102047, 18814923, 19212140, 12588974